Pathway: Methane metabolism - Streptococcus infantarius subsp. infantarius
KEGG pathway sif00680
Organism: Streptococcus infantarius subsp. infantarius (Prokaryotes > Bacteria > Bacilli > Streptococcus)
Derived from the reference map by orthology, which does not show that the pathway is active here.
Class: Metabolism > Energy metabolism

Serine biosynthesis, glycerate-3P => serine (module M00020, complete in this genome):
1. 3-Phospho-D-glycerate => 3-Phosphonooxypyruvate. 3-Phospho-D-glycerate + NAD+ <=> 3-Phosphonooxypyruvate + NADH + H+ (R01513, EC 1.1.1.95). Catalysed by D-3-phosphoglycerate dehydrogenase / 2-oxoglutarate reductase: serA (Sinf_1474).
2. 3-Phosphonooxypyruvate => O-Phospho-L-serine. O-Phospho-L-serine + 2-Oxoglutarate <=> 3-Phosphonooxypyruvate + L-Glutamate (R04173, EC 2.6.1.52). Catalysed by phosphoserine aminotransferase: serC (Sinf_1475).
3. O-Phospho-L-serine => L-Serine. O-Phospho-L-serine + H2O <=> L-Serine + Orthophosphate (R00582, EC 3.1.3.3). Catalysed by phosphoserine phosphatase: serB (Sinf_1277).

Formaldehyde assimilation, ribulose monophosphate pathway (module M00345, partly present):
1. D-Ribulose 5-phosphate + Formaldehyde => D-arabino-Hex-3-ulose 6-phosphate. Reaction R05338. No gene is listed for this step.
2. D-arabino-Hex-3-ulose 6-phosphate => D-Fructose 6-phosphate. Reaction R05339. No gene is listed for this step.
3. D-Fructose 6-phosphate => D-Fructose 1,6-bisphosphate. ATP + D-Fructose 6-phosphate <=> ADP + D-Fructose 1,6-bisphosphate (R00756, EC 2.7.1.11). Catalysed by 6-phosphofructokinase 1: pfkA (Sinf_0754).
4. D-Fructose 1,6-bisphosphate <=> D-Glyceraldehyde 3-phosphate. D-Fructose 1,6-bisphosphate <=> Glycerone phosphate + D-Glyceraldehyde 3-phosphate (R01068, EC 4.1.2.13). Catalysed by fructose-bisphosphate aldolase, class II: fba (Sinf_0283).

Further reactions:
Glycine => L-Serine. 5,10-Methylenetetrahydrofolate + Glycine + H2O <=> Tetrahydrofolate + L-Serine (R00945, EC 2.1.2.1). Catalysed by glycine hydroxymethyltransferase: glyA (Sinf_0841).
2-Phospho-D-glycerate <=> Phosphoenolpyruvate. 2-Phospho-D-glycerate <=> Phosphoenolpyruvate + H2O (R00658, EC 4.2.1.11). Catalysed by enolase 1/2/3: eno (Sinf_1267).
Phosphoenolpyruvate => Oxaloacetate. Orthophosphate + Oxaloacetate <=> H2O + Phosphoenolpyruvate + CO2 (R00345, EC 4.1.1.31). Catalysed by phosphoenolpyruvate carboxylase: ppc (Sinf_1334).
Acetate <=> Acetyl phosphate. ATP + Acetate <=> ADP + Acetyl phosphate (R00315, EC 2.7.2.1). Catalysed by acetate kinase: ack (Sinf_0105).
Acetyl phosphate <=> Acetyl-CoA. Acetyl-CoA + Orthophosphate <=> CoA + Acetyl phosphate (R00230, EC 2.3.1.8). Catalysed by phosphate acetyltransferase: pta (Sinf_0827).
L-Serine => 5,10-Methylenetetrahydromethanopterin. L-Serine + 5,6,7,8-Tetrahydromethanopterin <=> 5,10-Methylenetetrahydromethanopterin + Glycine + H2O (R09099, EC 2.1.2.1). Catalysed by glycine hydroxymethyltransferase: glyA.
2-Phospho-D-glycerate <=> 3-Phospho-D-glycerate (R01518, EC 5.4.2.11). Catalysed by 2,3-bisphosphoglycerate-dependent phosphoglycerate mutase: gpmA (Sinf_0523).

Modules complete in this genome:
Serine biosynthesis, glycerate-3P => serine (M00020)
